# Histidine metabolism - Allofrancisella frigidaquae
KEGG pathway afri00340
Organism: Allofrancisella frigidaquae (Prokaryotes > Bacteria > other Gammaproteobacteria > Allofrancisella)
Projected from a reference pathway through KEGG orthologs, so not all of it need apply to this organism.
Only part of this genome's gene assignments is listed here.
Class: Metabolism > Amino acid metabolism

Reactions:
L-Glutamate + L-Cysteine => gamma-L-Glutamyl-L-cysteine. ATP + L-Glutamate + L-Cysteine <=> ADP + Orthophosphate + gamma-L-Glutamyl-L-cysteine (R00894, EC 6.3.2.2). Catalysed by glutamate---cysteine ligase: gshA (E3E15_06785).
